AGORA2 Bacteroides uniformis ERR2230141: Tyrosine metabolism
Organism: Bacteroides uniformis ERR2230141
5 reactions and 7 genes.

reaction | equation | compartment | EC | gene rule | PMID
phenylacetate-CoA ligase (hydroxyphenylacetate) | 4-hydroxyphenylacetate + ATP + CoA <=> AMP + 4-Hydroxyphenylacetyl-CoA + Diphosphate | cytosol | 6.2.1.- | - | -
indolepyruvate ferredoxin oxidoreductase (hydroxyphenylpyvurate) | 3-(4-hydroxyphenyl)pyruvate + CoA + Oxidized ferredoxin + H+ <=> CO2 + Reduced ferredoxin + 4-Hydroxyphenylacetyl-CoA | cytosol | 1.2.7.8 | - | -
prephenate dehydrogenase | NAD+ + Prephenate => 3-(4-hydroxyphenyl)pyruvate + CO2 + NADH | cytosol | 1.3.1.12 | ERR2230141.contigs.RAST.CDS.802 | -
Tyrosine Transaminase | 2-Oxoglutarate + L-tyrosine <=> 3-(4-hydroxyphenyl)pyruvate + L-glutamate | cytosol | 2.6.1.1, 2.6.1.5, 2.6.1.57, 2.6.1.9 | (ERR2230141.contigs.RAST.CDS.109 or ERR2230141.contigs.RAST.CDS.1083 or ERR2230141.contigs.RAST.CDS.3779 or ERR2230141.contigs.RAST.CDS.804) or ERR2230141.contigs.RAST.CDS.804 or (ERR2230141.contigs.RAST.CDS.2797 and ERR2230141.contigs.RAST.CDS.3899) | -
PrephenateNADP+ oxidoreductase(decarboxylating) | NADP+ + Prephenate => 3-(4-hydroxyphenyl)pyruvate + CO2 + NADPH | cytosol | 1.3.1.13 | ERR2230141.contigs.RAST.CDS.802 | -